FMN biosynthesis in Heterobasidion irregulare TC 32-1

Class: Cofactor biosynthesis. Proteins placed by automatic annotation (unreviewed entries).

Other members. Genes: HETIRDRAFT_415995 (W4KEP1)
